One subsystem of EMBL GEMs Desulfovibrio longus DSM 6739, a genome-scale metabolic model of Desulfovibrio longus DSM 6739: 93 reactions and 56 genes.
The model file names no subsystems; reactions are grouped by the subsystem or pathway that their identifiers have in BiGG, VMH, KEGG or MetaCyc, so a group may be only a fragment of its pathway.

1. Adenylate kinase, EC 2.7.4.3
   AMP + ATP <=> 2 ADP  (cytosol)
   Genes: WP_027189280.1

2. Adentylate kinase (GTP), EC 2.7.4.4
   AMP + GTP <=> ADP + GDP  (cytosol)
   Genes: WP_027189280.1

3. Adenylate cyclase, EC 4.6.1.1
   ATP => CAMP + Diphosphate  (cytosol)
   Genes: WP_022661233.1 or WP_022662472.1 or WP_022662804.1

4. 3',5'-cyclic-nucleotide phosphodiesterase, EC 3.1.4.53
   CAMP + H2O => AMP + H+  (cytosol)
   Genes: WP_081650585.1

5. ADPribose diphosphatase, EC 3.6.1.13
   ADPribose + H2O => AMP + 2 H+ + Alpha-D-Ribose 5-phosphate  (cytosol)
   Genes: WP_022660779.1 or WP_027189136.1

6. Ap4A synthetase, EC 2.7.7
   2 ATP + H+ => P1,P4-Bis(5'-adenosyl) tetraphosphate + Diphosphate  (cytosol)
   Genes: WP_051142025.1

7. Ap4A hydrolase, EC 3.6.1.41
   P1,P4-Bis(5'-adenosyl) tetraphosphate + H2O => 2 ADP + 2 H+  (cytosol)
   Genes: WP_022663159.1

8. ATP amine hydrolysis (spontaneous), EC 3.5.4.18
   ATP + H+ + H2O => ITP + Ammonium  (cytosol)
   Genes: none (spontaneous)

9. Adentylate kinase (ITP)
   AMP + ITP <=> ADP + IDP  (cytosol)
   Genes: WP_027189280.1

10. Nucleoside-triphosphatase (ITP), EC 3.6.1.5
   H2O + ITP => H+ + IDP + Phosphate  (cytosol)
   Genes: WP_022660623.1

11. Nucleoside triphosphate pyrophosphorylase (itp), EC 3.6.1.8
   H2O + ITP => H+ + IMP + Diphosphate  (cytosol)
   Genes: WP_022661139.1

12. 5'-nucleotidase (IMP), EC 3.1.3.5
   H2O + IMP => Inosine + Phosphate  (cytosol)
   Genes: WP_022662753.1

13. Purine-nucleoside phosphorylase (Inosine), EC 2.4.2.15
   Inosine + Phosphate <=> Hypoxanthine + Alpha-D-Ribose 1-phosphate  (cytosol)
   Genes: WP_022661027.1

14. Hypoxanthine dehydrogenase, EC 1.17.1.4
   H2O + Hypoxanthine + NAD+ => H+ + NADH + Xanthine  (cytosol)
   Genes: WP_022661544.1 or WP_022661545.1 or WP_022662445.1

15. Purine-nucleoside phosphorylase (Xanthosine), EC 2.4.2.1
   Phosphate + Xanthosine <=> Alpha-D-Ribose 1-phosphate + Xanthine  (cytosol)
   Genes: WP_022661027.1

16. Purine-nucleoside phosphorylase (Adenosine), EC 2.4.2.1
   Adenosine + Phosphate <=> Adenine + Alpha-D-Ribose 1-phosphate  (cytosol)
   Genes: WP_022661027.1

17. Adenine phosphoribosyltransferase, EC 2.4.2.8
   Adenine + 5-Phospho-alpha-D-ribose 1-diphosphate => AMP + Diphosphate  (cytosol)
   Genes: WP_022662936.1

18. Purine-nucleoside phosphorylase (Deoxyadenosine), EC 2.4.2.1
   Deoxyadenosine + Phosphate <=> 2-Deoxy-D-ribose 1-phosphate + Adenine  (cytosol)
   Genes: WP_022661027.1

19. Deoxyuridine phosphorylase, EC 2.4.2.4
   Deoxyuridine + Phosphate <=> 2-Deoxy-D-ribose 1-phosphate + Uracil  (cytosol)
   Genes: WP_022661027.1

20. Purine-nucleoside phosphorylase (Deoxyguanosine), EC 2.4.2.4
   Deoxyguanosine + Phosphate <=> 2-Deoxy-D-ribose 1-phosphate + Guanine  (cytosol)
   Genes: WP_022661027.1

21. Purine-nucleoside phosphorylase (Deoxyinosine), EC 2.4.2.4
   Deoxyinosine + Phosphate <=> 2-Deoxy-D-ribose 1-phosphate + Hypoxanthine  (cytosol)
   Genes: WP_022661027.1

22. Hypoxanthine phosphoribosyltransferase (Hypoxanthine), EC 2.4.2.8
   Hypoxanthine + 5-Phospho-alpha-D-ribose 1-diphosphate => IMP + Diphosphate  (cytosol)
   Genes: WP_022663131.1 or WP_081650539.1

23. Guanine phosphoribosyltransferase, EC 2.4.2.8
   Guanine + 5-Phospho-alpha-D-ribose 1-diphosphate => GMP + Diphosphate  (cytosol)
   Genes: WP_022662936.1 or WP_022663131.1 or WP_081650539.1

24. Guanylate kinase (GMP:ATP), EC 2.7.4.8
   ATP + GMP <=> ADP + GDP  (cytosol)
   Genes: WP_022660762.1

25. 5'-nucleotidase (GMP), EC 3.1.3.5
   GMP + H2O => Guanosine + Phosphate  (cytosol)
   Genes: WP_022662753.1 or WP_081650485.1

26. Purine-nucleoside phosphorylase (Guanosine), EC 2.4.2.15
   Guanosine + Phosphate <=> Guanine + Alpha-D-Ribose 1-phosphate  (cytosol)
   Genes: WP_022661027.1

27. Pyrimidine-nucleoside phosphorylase (uracil), EC 2.4.2.3
   Phosphate + Uridine <=> Alpha-D-Ribose 1-phosphate + Uracil  (cytosol)

28. Dihydrouracil dehydrogenase (NAD), EC 1.3.1.1
   5,6-dihydrouracil + NAD+ <=> H+ + NADH + Uracil  (cytosol)

29. Uracil phosphoribosyltransferase, EC 2.4.2.9
   5-Phospho-alpha-D-ribose 1-diphosphate + Uracil => Diphosphate + UMP  (cytosol)
   Genes: WP_022660742.1 or WP_022661243.1

30. 5'-nucleotidase (UMP), EC 3.1.3.5
   H2O + UMP => Phosphate + Uridine  (cytosol)
   Genes: WP_022662753.1 or WP_081650485.1

31. UMP kinase, EC 2.7.4.4
   ATP + UMP <=> ADP + UDP  (cytosol)
   Genes: WP_022660882.1 or WP_022661155.1

32. Xanthine dehydrogenase, EC 1.17.1.4
   H2O + NAD+ + Xanthine => H+ + NADH + Urate  (cytosol)
   Genes: WP_022661544.1 or WP_022661545.1 or WP_022662445.1

33. Xanthine phosphoribosyltransferase, EC 2.4.2.8
   5-Phospho-alpha-D-ribose 1-diphosphate + Xanthine => Diphosphate + Xanthosine 5'-phosphate  (cytosol)
   Genes: WP_081650539.1

34. 5'-nucleotidase (XMP), EC 3.1.3.5
   H2O + Xanthosine 5'-phosphate => Phosphate + Xanthosine  (cytosol)
   Genes: WP_022662753.1 or WP_081650485.1

35. Cytosine deaminase, EC 3.5.4.1
   Cytosine + H+ + H2O => Ammonium + Uracil  (cytosol)
   Genes: WP_022662968.1

36. Cytidylate kinase (CMP), EC 2.7.4.25
   ATP + CMP <=> ADP + CDP  (cytosol)
   Genes: WP_022660882.1 or WP_022661155.1

37. Nucleoside-diphosphate kinase (ATP:CDP), EC 2.7.4.6
   ATP + CDP <=> ADP + CTP  (cytosol)
   Genes: WP_022662925.1 or WP_027189280.1

38. Nucleoside-triphosphatase (CTP), EC 3.6.1.5
   CTP + H2O => CDP + H+ + Phosphate  (cytosol)
   Genes: WP_022660623.1

39. Pyruvate kinase(4), EC 2.7.1.40
   CDP + H+ + Phosphoenolpyruvate => CTP + Pyruvate  (cytosol)
   Genes: WP_022661327.1

40. Nucleoside triphosphate pyrophosphorylase (ctp), EC 3.6.1.8
   CTP + H2O => CMP + H+ + Diphosphate  (cytosol)
   Genes: WP_022661007.1 or WP_022661924.1 or WP_027189136.1

41. Ribonucleoside triphosphate reductase  CTP, EC 1.17.4.2
   CTP + Reduced thioredoxin => DCTP + H2O + Oxidized thioredoxin  (cytosol)
   Genes: WP_022660678.1

42. Nucleoside-diphosphate kinase (ATP:dCDP), EC 2.7.4.6
   ATP + DCDP <=> ADP + DCTP  (cytosol)
   Genes: WP_022662925.1 or WP_027189280.1

43. Nucleoside triphosphate pyrophosphorylase (dctp), EC 3.6.1.65
   DCTP + H2O => DCMP + H+ + Diphosphate  (cytosol)
   Genes: WP_022661007.1 or WP_022661924.1 or WP_027189136.1

44. Cytidylate kinase (dCMP), EC 2.7.4.25
   ATP + DCMP <=> ADP + DCDP  (cytosol)
   Genes: WP_022660882.1 or WP_022661155.1

45. 5'-nucleotidase (dCMP), EC 3.1.3.89
   DCMP + H2O => Deoxycytidine + Phosphate  (cytosol)
   Genes: WP_022662753.1 or WP_081650485.1

46. Ribonucleoside-diphosphate reductase (CDP), EC 1.17.4.1
   CDP + Reduced thioredoxin => DCDP + H2O + Oxidized thioredoxin  (cytosol)
   Genes: WP_022661960.1 or WP_022662678.1

47. Diguanylate cyclase
   2 GTP => 2 Diphosphate + Cyclic diguanosine monophosphate  (cytosol)
   Genes: WP_022660414.1 or WP_022660788.1 or WP_022660966.1 or WP_022661385.1 or WP_022661796.1 or WP_022663213.1 or WP_022663216.1 or WP_027189260.1 or WP_051141952.1 or WP_081650465.1 or WP_081650568.1 or WP_081650617.1 or WP_081650625.1 or WP_081650631.1

48. GTP amine hydrolysis (spontaneous)
   GTP + H+ + H2O => Ammonium + XTP  (cytosol)
   Genes: none (spontaneous)

49. Nucleoside triphosphate pyrophosphorylase (xtp), EC 3.6.1.66
   H2O + XTP => H+ + Diphosphate + Xanthosine 5'-phosphate  (cytosol)
   Genes: WP_022661139.1

50. Guanylate cyclase, EC 4.6.1.2
   GTP => 3',5'-Cyclic GMP + Diphosphate  (cytosol)
   Genes: WP_022661233.1 or WP_022662804.1

51. 3',5'-cyclic-nucleotide phosphodiesterase, EC 3.1.4.35
   3',5'-Cyclic GMP + H2O => GMP + H+  (cytosol)
   Genes: WP_081650585.1

52. Linear diguanylate phosphodiesterase
   H2O + 5-Phosphoguanylyl(3->5)guanosine => 2 GMP + H+  (cytosol)

53. Nucleoside-diphosphate kinase (ATP:GDP), EC 2.7.4.6
   ATP + GDP <=> ADP + GTP  (cytosol)
   Genes: WP_022662925.1 or WP_027189280.1

54. Nucleoside-diphosphate kinase (ATP:UDP), EC 2.7.4.6
   ATP + UDP <=> ADP + UTP  (cytosol)
   Genes: WP_022662925.1 or WP_027189280.1

55. Nucleoside triphosphate pyrophosphorylase (utp), EC 3.6.1.8
   H2O + UTP => H+ + Diphosphate + UMP  (cytosol)
   Genes: WP_022661007.1

56. Ribonucleoside triphosphate reductase  UTP, EC 1.17.4.2
   Reduced thioredoxin + UTP => DUTP + H2O + Oxidized thioredoxin  (cytosol)
   Genes: WP_022660678.1

57. DUTP diphosphatase, EC 3.6.1.23
   DUTP + H2O => DUMP + H+ + Diphosphate  (cytosol)
   Genes: WP_022662913.1

58. 5'-nucleotidase (dUMP), EC 3.1.3.89
   DUMP + H2O => Deoxyuridine + Phosphate  (cytosol)
   Genes: WP_022662753.1 or WP_081650485.1

59. Deoxyuridine kinase (ATP:Deoxyuridine), EC 2.7.1.21
   ATP + Deoxyuridine => ADP + DUMP + H+  (cytosol)
   Genes: WP_022662202.1

60. Thymidylate synthase, EC 2.1.1.45
   DUMP + 5,10-Methylenetetrahydrofolate => 7,8-Dihydrofolate + DTMP  (cytosol)
   Genes: WP_022660872.1 or WP_022662236.1

61. DTMP kinase, EC 2.7.4.9
   ATP + DTMP <=> ADP + DTDP  (cytosol)
   Genes: WP_022662751.1

62. Nucleoside-diphosphate kinase (ATP:dTDP), EC 2.7.4.6
   ATP + DTDP <=> ADP + DTTP  (cytosol)
   Genes: WP_022662925.1 or WP_027189280.1

63. Nucleoside triphosphate pyrophosphorylase (dttp), EC 3.6.1.19
   DTTP + H2O => DTMP + H+ + Diphosphate  (cytosol)
   Genes: WP_022661007.1

64. 5'-nucleotidase (dTMP), EC 3.1.3.89
   DTMP + H2O => Phosphate + Thymidine  (cytosol)
   Genes: WP_022662753.1 or WP_081650485.1

65. Thymidine kinase (ATP:thymidine), EC 2.7.1.21
   ATP + Thymidine => ADP + DTMP + H+  (cytosol)
   Genes: WP_022662202.1

66. Uridylate kinase (dUMP), EC 2.7.4.9
   ATP + DUMP <=> ADP + DUDP  (cytosol)
   Genes: WP_022660882.1 or WP_022661155.1

67. Nucleoside-diphosphate kinase (ATP:dUDP), EC 2.7.4.6
   ATP + DUDP <=> ADP + DUTP  (cytosol)
   Genes: WP_022662925.1 or WP_027189280.1

68. Nicotinate-nucleotide adenylyltransferase, EC 2.7.7.18
   ATP + H+ + Nicotinate D-ribonucleotide <=> Deamino-NAD+ + Diphosphate  (cytosol)
   Genes: WP_022662517.1

69. 5'-nucleotidase (CMP), EC 3.1.3.91
   CMP + H2O => Cytidine + Phosphate  (cytosol)
   Genes: WP_022662753.1 or WP_081650485.1

70. 5'-nucleotidase (AMP), EC 3.1.3.5
   AMP + H2O => Adenosine + Phosphate  (cytosol)
   Genes: WP_022662753.1 or WP_081650485.1

71. Adenosine kinase, EC 2.7.1.74
   Adenosine + ATP => ADP + AMP + H+  (cytosol)
   Genes: WP_022661823.1 or WP_027189280.1

72. Nucleoside-triphosphatase (GTP), EC 3.6.5.6
   GTP + H2O => GDP + H+ + Phosphate  (cytosol)
   Genes: WP_022660623.1

73. Nucleoside triphosphate pyrophosphorylase (gtp), EC 3.6.1.8
   GTP + H2O => GMP + H+ + Diphosphate  (cytosol)
   Genes: WP_022661007.1 or WP_027189136.1

74. Nucleoside triphosphate pyrophosphorylase (atp), EC 3.6.1.8
   ATP + H2O => AMP + H+ + Diphosphate  (cytosol)
   Genes: WP_022661007.1

75. Pyruvate kinase(2), EC 2.7.1.40
   H+ + Phosphoenolpyruvate + UDP => Pyruvate + UTP  (cytosol)
   Genes: WP_022661327.1

76. Pyruvate kinase(3), EC 2.7.1.40
   GDP + H+ + Phosphoenolpyruvate => GTP + Pyruvate  (cytosol)
   Genes: WP_022661327.1

77. Ribonucleoside-diphosphate reductase (ADP), EC 1.17.4.1
   ADP + Reduced thioredoxin => DADP + H2O + Oxidized thioredoxin  (cytosol)
   Genes: WP_022661960.1 or WP_022662678.1

78. Deoxyadenylate kinase, EC 2.7.4.3
   ATP + DAMP <=> ADP + DADP  (cytosol)
   Genes: WP_022662828.1 or WP_027189280.1

79. Nucleoside-diphosphate kinase (ATP:dADP), EC 2.7.4.6
   ATP + DADP <=> ADP + DATP  (cytosol)
   Genes: WP_022662925.1 or WP_027189280.1

80. DATP amine hydrolysis (spontaneous)
   DATP + H+ + H2O => DITP + Ammonium  (cytosol)
   Genes: none (spontaneous)

81. Nucleoside triphosphate pyrophosphorylase (ditp), EC 3.6.1.66
   DITP + H2O => DIMP + H+ + Diphosphate  (cytosol)
   Genes: WP_022661139.1

82. 5'-nucleotidase (dIMP)
   DIMP + H2O => Deoxyinosine + Phosphate  (cytosol)

83. Nucleoside triphosphate pyrophosphorylase (datp), EC 3.6.1.19
   DATP + H2O => DAMP + H+ + Diphosphate  (cytosol)
   Genes: WP_022661007.1

84. 5'-nucleotidase (dAMP), EC 3.1.3.89
   DAMP + H2O => Deoxyadenosine + Phosphate  (cytosol)
   Genes: WP_022662753.1 or WP_081650485.1

85. Ribonucleoside-diphosphate reductase (GDP), EC 1.17.4.1
   GDP + Reduced thioredoxin => DGDP + H2O + Oxidized thioredoxin  (cytosol)
   Genes: WP_022661960.1 or WP_022662678.1

86. Deoxyguanylate kinase (dGMP:ATP), EC 2.7.4.8
   ATP + DGMP <=> ADP + DGDP  (cytosol)
   Genes: WP_022660762.1

87. Nucleoside-diphosphate kinase (ATP:dGDP), EC 2.7.4.6
   ATP + DGDP <=> ADP + DGTP  (cytosol)
   Genes: WP_022662925.1 or WP_027189280.1

88. Nucleoside triphosphate pyrophosphorylase (dgtp), EC 3.6.1.19
   DGTP + H2O => DGMP + H+ + Diphosphate  (cytosol)
   Genes: WP_022661007.1 or WP_027189136.1

89. 5'-nucleotidase (dGMP), EC 3.1.3.89
   DGMP + H2O => Deoxyguanosine + Phosphate  (cytosol)
   Genes: WP_022662753.1 or WP_081650485.1

90. Nucleoside triphosphate tripolyhydrolase, EC 3.1.5.1
   DGTP + H2O => Deoxyguanosine + Inorganic triphosphate  (cytosol)
   Genes: WP_022662261.1

91. Ribonucleoside-diphosphate reductase (UDP), EC 1.17.4.1
   Reduced thioredoxin + UDP => DUDP + H2O + Oxidized thioredoxin  (cytosol)
   Genes: WP_022661960.1 or WP_022662678.1

92. Ribonucleoside triphosphate reductase  ATP, EC 1.17.4.2
   ATP + Reduced thioredoxin => DATP + H2O + Oxidized thioredoxin  (cytosol)
   Genes: WP_022660678.1

93. Ribonucleoside triphosphate reductase  GTP, EC 1.17.4.2
   GTP + Reduced thioredoxin => DGTP + H2O + Oxidized thioredoxin  (cytosol)
   Genes: WP_022660678.1

Subsystem: Nucleotide Salvage Pathway